Quinolate metabolism in Toxostoma redivivum

Class: Secondary metabolite metabolism. Proteins placed by automatic annotation (unreviewed entries).

Member: aminocarboxymuconate-semialdehyde decarboxylase (EC 4.1.1.45). Genes: Acmsd (TOXRED_R06604, A0A7K5IPZ6)
  (2Z,4Z)-2-amino-3-carboxymuconate 6-semialdehyde + H(+) = 2-aminomuconate 6-semialdehyde + CO2 [RHEA:16557]
